One subsystem of 2490633.3 (emmamglass/ProbioticsAndWomensHealth), a genome-scale metabolic model of Streptococcus periodonticum: 7 reactions and 5 genes.
The model file names no subsystems; reactions are grouped by the subsystem or pathway that their identifiers have in BiGG, VMH, KEGG or MetaCyc, so a group may be only a fragment of its pathway.
Identifiers like spei:EHW89_02585 are KEGG genes, often of other species, which seem to stand in for this genome's matching genes.

reaction | equation | compartment | EC | gene rule | PMID
Citrate Synthase | Oxaloacetate + H2O + Acetyl-CoA => Citrate + CoA + H+ | cytosol | 2.3.3.1, 2.3.3.16, 2.3.3.3 | spei:EHW89_02585 | -
Aconitate Hydratase | Citrate <=> H2O + cis-Aconitate | cytosol | 4.2.1.3, 4.2.1.4 | spei:EHW89_02580 | -
Aconitate Hydratase, Cytoplasmic, Putative / Citrate Hydro-Lyase/Aconitase, Putative | cis-Aconitate + H2O <=> Isocitrate | cytosol | 4.2.1.3 | spei:EHW89_02580 | -
Isocitrate:Nadp+ Oxidoreductase | Isocitrate + NADP <=> NADPH + H+ + Oxalosuccinate | cytosol | 1.1.1.42 | spei:EHW89_02590 | -
IDH (ambiguous) | Oxalosuccinate + H+ => CO2 + 2-Oxoglutarate | cytosol | 1.1.1.42, 4.1.1.- | spei:EHW89_02590 | -
Complex_II | Q + Succinate <=> QH2 + Fumarate | cytosol | 1.3.5.1 | ful:C4N20_15535 or lpd:AYR62_15150 | -
(S)-Malate hydro-lyase | L-Malate <=> H2O + Fumarate | cytosol | 4.2.1.2 | - | -

Genes: spei:EHW89_02585, ful:C4N20_15535, lpd:AYR62_15150, spei:EHW89_02590, spei:EHW89_02580

Subsystem: Citrate cycle (TCA cycle)